Organism: Aulosira laxa NIES-50, genome GCA_002368055.1 (Cyanobacteriota); 6 of 7 orthologous groups of one pathway present.

- SsuD, Pyrimidine monooxygenase RutA (COG2141; EC 1.14.99.46): NIES50_21260 (BAZ73561.1, 349 aa), NIES50_40030 (BAZ75420.1, 458 aa), NIES50_40040 (BAZ75421.1, 457 aa), NIES50_42440 (BAZ75655.1, 454 aa), NIES50_46020 (BAZ76005.1, 333 aa), NIES50_49230 (BAZ76325.1, 448 aa), NIES50_49340 (BAZ76336.1, 394 aa), NIES50_49360 (BAZ76338.1, 366 aa), NIES50_49440 (BAZ76346.1, 357 aa), NIES50_59260 (BAZ77297.1, 386 aa)
  (1) uracil + FMNH2 + NADH + O2 = (Z)-3-ureidoacrylate + FMN + NAD(+) + H2O + H(+). (2) thymine + FMNH2 + NADH + O2 = (Z)-2-methylureidoacrylate + FMN + NAD(+) + H2O + H(+)
- PncA, Ureidoacrylate amidohydrolase (COG1335; EC 3.5.1.110): NIES50_22040 (BAZ73638.1, 262 aa), NIES50_59710 (BAZ77342.1, 206 aa)
  (1) (Z)-3-ureidoacrylate + H2O + H(+) = (Z)-3-aminoacrylate + NH4(+) + CO2. (2) (Z)-2-methylureidoacrylate + H2O + H(+) = (Z)-2-methylaminoacrylate + NH4(+) + CO2
- RidA, Enamine deaminase RidA (COG0251; EC 3.5.99.10): NIES50_29900 (BAZ74416.1, 373 aa), NIES50_59970 (BAZ77368.1, 152 aa), NIES50_61090 (BAZ77480.1, 190 aa)
  (1) 2-iminobutanoate + H2O = 2-oxobutanoate + NH4(+). (2) 2-iminopropanoate + H2O = pyruvate + NH4(+)
- NfnB, Malonic semialdehyde reductase (COG0778; EC 1.1.1.298): NIES50_09230 (BAZ72369.1, 509 aa), NIES50_18090 (BAZ73247.1, 273 aa), NIES50_47400 (BAZ76142.1, 273 aa), NIES50_49520 (BAZ76354.1, 201 aa), NIES50_54180 (BAZ76816.1, 214 aa)
  3-hydroxypropanoate + NADP(+) = 3-oxopropanoate + NADPH + H(+)
- YdfG, 3-hydroxy acid dehydrogenase (COG4221; 1.1.1.298;EC 1.1.1.381): NIES50_42590 (BAZ75670.1, 249 aa), NIES50_48300 (BAZ76232.1, 291 aa), NIES50_54760 (BAZ76874.1, 247 aa), NIES50_64580 (BAZ77825.1, 257 aa)
  3-hydroxypropanoate + NADP(+) = 3-oxopropanoate + NADPH + H(+); L-allo-threonine + NADP(+) = aminoacetone + CO2 + NADPH
- RutF, NADH-flavin reductase (COG1853; EC 1.5.1.42): NIES50_04260 (BAZ71877.1, 207 aa), NIES50_26360 (BAZ74066.1, 578 aa), NIES50_26380 (BAZ74068.1, 576 aa), NIES50_29600 (BAZ74386.1, 570 aa), NIES50_29610 (BAZ74387.1, 574 aa), NIES50_42050 (BAZ75617.1, 420 aa), NIES50_42060 (BAZ75618.1, 604 aa)
  FMNH2 + NAD(+) = FMN + NADH + 2 H(+)
Not found in this genome: UraA (COG2233)

Pathway or system: Pyrimidine degradation.
